Dimethylallyl diphosphate biosynthesis in Desulfonema ishimotonii

Class: Isoprenoid biosynthesis. Proteins placed by automatic annotation (unreviewed entries).

Sub-pathway: dimethylallyl diphosphate from (2E)-4-hydroxy-3-methylbutenyl diphosphate
Step 1 of 1: 4-hydroxy-3-methylbut-2-enyl diphosphate reductase (EC 1.17.7.4). Genes: ispH (DENIS_5119, A0A401G4E2)
  dimethylallyl diphosphate + 2 oxidized [2Fe-2S]-[ferredoxin] + H2O = (2E)-4-hydroxy-3-methylbut-2-enyl diphosphate + 2 reduced [2Fe-2S]-[ferredoxin] + 2 H(+) [RHEA:24825]
  isopentenyl diphosphate + 2 oxidized [2Fe-2S]-[ferredoxin] + H2O = (2E)-4-hydroxy-3-methylbut-2-enyl diphosphate + 2 reduced [2Fe-2S]-[ferredoxin] + 2 H(+) [RHEA:24488]
